MapMan bin: Protein homeostasis > ubiquitin-proteasome system > ubiquitin-fold protein conjugation > Cullin-based ubiquitylation complexes > CUL4-DDB1 E3 ubiquitin ligase complexes > scaffold component CUL4
Species: Physcomitrium patens
Database: MapMan bin assignment (MapMan store resource 542)
Identifier: 19.2.2.8.3.1
Parent bin: Protein homeostasis > ubiquitin-proteasome system > ubiquitin-fold protein conjugation > Cullin-based ubiquitylation complexes > CUL4-DDB1 E3 ubiquitin ligase complexes

Genes assigned to this bin (3):
- pp3c4_7910v3.1
- pp3c12_14490v3.1
- pp3c3_20200v3.1
